Organism: Natronococcus jeotgali DSM 18795. Proteins placed by automatic annotation (unreviewed entries).

Sub-pathway: 5-aminolevulinate from L-glutamyl-tRNA(Glu)
Step 1 of 2: glutamyl-tRNA reductase (EC 1.2.1.70). Genes: hemA (C492_02137, L9XWT4)
  (S)-4-amino-5-oxopentanoate + tRNA(Glu) + NADP(+) = L-glutamyl-tRNA(Glu) + NADPH + H(+) [RHEA:12344]
Step 2 of 2: glutamate-1-semialdehyde 2,1-aminomutase (EC 5.4.3.8). Genes: hemL (C492_05050, L9XS97)
  (S)-4-amino-5-oxopentanoate = 5-aminolevulinate [RHEA:14265]

Sub-pathway: coproporphyrinogen-III from 5-aminolevulinate
Step 1 of 4: porphobilinogen synthase (EC 4.2.1.24). Genes: C492_05040 (L9XVJ2)
  2 5-aminolevulinate = porphobilinogen + 2 H2O + H(+) [RHEA:24064]
Step 4 of 4: uroporphyrinogen decarboxylase (EC 4.1.1.37). Genes: hemE (C492_01134, L9XXI5)
  uroporphyrinogen III + 4 H(+) = coproporphyrinogen III + 4 CO2 [RHEA:19865]

Pathway: protoporphyrin-IX biosynthesis (porphyrin-containing compound metabolism) in Natronococcus jeotgali DSM 18795.
